Organism: Pediococcus acidilactici DSM 20284. Proteins placed by automatic annotation (unreviewed entries).

Member: D-alanine--D-alanine ligase (EC 6.3.2.4). Genes: ddl (HMPREF0623_0743, E0NFY8)
  2 D-alanine + ATP = D-alanyl-D-alanine + ADP + phosphate + H(+) [RHEA:11224]
Member: UDP-N-acetylmuramate dehydrogenase (EC 1.3.1.98). Genes: murB (HMPREF0623_1648, E0NI17)
  UDP-N-acetyl-alpha-D-muramate + NADP(+) = UDP-N-acetyl-3-O-(1-carboxyvinyl)-alpha-D-glucosamine + NADPH + H(+) [RHEA:12248]
Member: glutamate racemase (EC 5.1.1.3). Genes: murI (HMPREF0623_0694, E0NFT9)
  L-glutamate = D-glutamate [RHEA:12813]
Member: UDP-N-acetylmuramoyl-L-alanine--D-glutamate ligase (EC 6.3.2.9). Genes: murD (HMPREF0623_0637, E0NEC7)
  UDP-N-acetyl-alpha-D-muramoyl-L-alanine + D-glutamate + ATP = UDP-N-acetyl-alpha-D-muramoyl-L-alanyl-D-glutamate + ADP + phosphate + H(+) [RHEA:16429]
Member: UDP-N-acetylglucosamine 1-carboxyvinyltransferase (EC 2.5.1.7). Genes: murA (HMPREF0623_1014, E0NGG7)
  phosphoenolpyruvate + UDP-N-acetyl-alpha-D-glucosamine = UDP-N-acetyl-3-O-(1-carboxyvinyl)-alpha-D-glucosamine + phosphate [RHEA:18681]
Member: phospho-N-acetylmuramoyl-pentapeptide-transferase (EC 2.7.8.13). Genes: mraY (HMPREF0623_0638, E0NEC8)
  UDP-N-acetyl-alpha-D-muramoyl-L-alanyl-gamma-D-glutamyl-L-lysyl-D-alanyl-D-alanine + di-trans,octa-cis-undecaprenyl phosphate = Mur2Ac(oyl-L-Ala-gamma-D-Glu-L-Lys-D-Ala-D-Ala)-di-trans,octa-cis-undecaprenyl diphosphate + UMP [RHEA:21920]
Member: undecaprenyldiphospho-muramoylpentapeptide beta-N-acetylglucosaminyltransferase (EC 2.4.1.227). Genes: murG (HMPREF0623_0636, E0NEC6)
  Mur2Ac(oyl-L-Ala-gamma-D-Glu-L-Lys-D-Ala-D-Ala)-di-trans,octa-cis-undecaprenyl diphosphate + UDP-N-acetyl-alpha-D-glucosamine = beta-D-GlcNAc-(1->4)-Mur2Ac(oyl-L-Ala-gamma-D-Glu-L-Lys-D-Ala-D-Ala)-di-trans,octa-cis-undecaprenyl diphosphate + UDP + H(+) [RHEA:23192]
Member: UDP-N-acetylmuramate--L-alanine ligase (EC 6.3.2.8). Genes: murC (HMPREF0623_0133, E0NES1)
  UDP-N-acetyl-alpha-D-muramate + L-alanine + ATP = UDP-N-acetyl-alpha-D-muramoyl-L-alanine + ADP + phosphate + H(+) [RHEA:23372]
Member: UDP-N-acetylmuramoyl-tripeptide--D-alanyl-D-alanine ligase (EC 6.3.2.10). Genes: murF (HMPREF0623_1006, E0NGF9)
  D-alanyl-D-alanine + UDP-N-acetyl-alpha-D-muramoyl-L-alanyl-gamma-D-glutamyl-meso-2,6-diaminopimelate + ATP = UDP-N-acetyl-alpha-D-muramoyl-L-alanyl-gamma-D-glutamyl-meso-2,6-diaminopimeloyl-D-alanyl-D-alanine + ADP + phosphate + H(+) [RHEA:28374]
  UDP-N-acetyl-alpha-D-muramoyl-L-alanyl-gamma-D-glutamyl-L-lysine + D-alanyl-D-alanine + ATP = UDP-N-acetyl-alpha-D-muramoyl-L-alanyl-gamma-D-glutamyl-L-lysyl-D-alanyl-D-alanine + ADP + phosphate + H(+) [RHEA:16085]
Member: lipid II isoglutaminyl synthase (glutamine-hydrolyzing) (EC 6.3.5.13); glutaminase (EC 3.5.1.2). Genes: gatD (HMPREF0623_0776, E0NF46)
  beta-D-GlcNAc-(1->4)-Mur2Ac(oyl-L-Ala-gamma-D-Glu-L-Lys-D-Ala-D-Ala)-di-trans,octa-cis-undecaprenyl diphosphate + L-glutamine + ATP + H2O = beta-D-GlcNAc-(1->4)-Mur2Ac(oyl-L-Ala-D-isoglutaminyl-L-Lys-D-Ala-D-Ala)-di-trans,octa-cis-undecaprenyl diphosphate + L-glutamate + ADP + phosphate + H(+) [RHEA:57928]
  L-glutamine + H2O = L-glutamate + NH4(+) [RHEA:15889]
Member: lipid II isoglutaminyl synthase (glutamine-hydrolyzing) (EC 6.3.5.13). Genes: murE2 (HMPREF0623_0775, E0NF45)
  beta-D-GlcNAc-(1->4)-Mur2Ac(oyl-L-Ala-gamma-D-Glu-L-Lys-D-Ala-D-Ala)-di-trans,octa-cis-undecaprenyl diphosphate + L-glutamine + ATP + H2O = beta-D-GlcNAc-(1->4)-Mur2Ac(oyl-L-Ala-D-isoglutaminyl-L-Lys-D-Ala-D-Ala)-di-trans,octa-cis-undecaprenyl diphosphate + L-glutamate + ADP + phosphate + H(+) [RHEA:57928]
  beta-D-GlcNAc-(1->4)-Mur2Ac(oyl-L-Ala-gamma-D-Glu-L-Lys-D-Ala-D-Ala)-di-trans,octa-cis-undecaprenyl diphosphate + ATP = beta-D-GlcNAc-(1->4)-Mur2Ac(oyl-L-Ala-gamma-D-O-P-Glu-L-Lys-D-Ala-D-Ala)-di-trans,octa-cis-undecaprenyl diphosphate + ADP [RHEA:59488]
  beta-D-GlcNAc-(1->4)-Mur2Ac(oyl-L-Ala-gamma-D-O-P-Glu-L-Lys-D-Ala-D-Ala)-di-trans,octa-cis-undecaprenyl diphosphate + NH4(+) = beta-D-GlcNAc-(1->4)-Mur2Ac(oyl-L-Ala-D-isoglutaminyl-L-Lys-D-Ala-D-Ala)-di-trans,octa-cis-undecaprenyl diphosphate + phosphate + H(+) [RHEA:57932]
Other members. Genes: murE (HMPREF0623_0024, E0NEG2), HMPREF0623_0999 (E0NGF2), HMPREF0623_1763 (E0NID2)

Pathway: peptidoglycan biosynthesis (cell wall biogenesis) in Pediococcus acidilactici DSM 20284.
